Glyoxylate cycle in Aspergillus fumigatiaffinis

Class: Carbohydrate metabolism. Proteins placed by automatic annotation (unreviewed entries).

Sub-pathway: (S)-malate from isocitrate
Step 2 of 2: malate synthase (EC 2.3.3.9). Genes: CNMCM6805_003562 (A0A8H4HA93)
  glyoxylate + acetyl-CoA + H2O = (S)-malate + CoA + H(+) [RHEA:18181]
